1348632.3 (emmamglass/ProbioticsAndWomensHealth): Porphyrin and chlorophyll metabolism
Organism: Pseudolactococcus plantarum NBRC 100936
8 reactions and 12 genes.
The model file names no subsystems; reactions are grouped by the subsystem or pathway that their identifiers have in BiGG, VMH, KEGG or MetaCyc, so a group may be only a fragment of its pathway.
Identifiers like bpsa:BBU_1201 are KEGG genes, often of other species, which seem to stand in for this genome's matching genes.

1. CobT, EC 2.4.2.21
   Dimethylbenzimidazole + Nicotinate ribonucleotide ⇌ alpha-Ribazole 5'-phosphate + H+ + Niacin  (cytosol)
   Genes: bpsa:BBU_1201

2. alpha-ribazole 5-phosphate phosphatase, EC 3.1.3.73
   H2O + alpha-Ribazole 5'-phosphate → alpha-Ribazole + Phosphate  (cytosol)
   Genes: thep:DYI95_010310

3. S-Adenosyl-L-Methionine:Cobalt-Precorrin-5B (C1)-Methyltransferase, EC 2.1.1.195
   S-Adenosyl-L-methionine + Cobalt-precorrin 5B ⇌ S-Adenosyl-homocysteine + Cobalt-precorrin 6 + H+  (cytosol)
   Genes: fpa:FPR_29210 or fpra:CG447_11805 or pth:PTH_0951 or fpr:FP2_02770

4. S-Adenosyl-L-methionine:precorrin-3B C17-methyltransferase, EC 2.1.1.131
   Precorrin 3B + S-Adenosyl-L-methionine ⇌ Precorrin 4 + S-Adenosyl-homocysteine + 2 H+  (cytosol)
   Genes: fva:FV113G1_14560

5. precorrin-3B C17-methyltransferase, EC 2.1.1.131
   Cobalt-precorrin 3 + S-Adenosyl-L-methionine ⇌ Cobalt-precorrin 4 + S-Adenosyl-homocysteine + H+  (cytosol)
   Genes: fva:FV113G1_14560

6. Anaerobic Cobalt Chelatase, EC 4.99.1.3
   Co2+ + Sirohydrochlorin ⇌ Cobalt-precorrin 2 + 2 H+  (cytosol)
   Genes: lgo:JCM16774_2166 or kal:KALB_1452

7. adenosylcobyric acid synthase (glutamine-hydrolysing), EC 6.3.5.10
   Adenosyl cobyrinate diamide + 4 H2O + 4 ATP + 4 L-Glutamine ⇌ Adenosylcobyric acid + 4 ADP + 4 Phosphate + 4 L-Glutamate + 4 H+  (cytosol)
   Genes: mru:mru_1638

8. Coproporphyrinogen-Iii:S-Adenosyl-L-Methionine Oxidoreductase(Decarboxylating), EC 1.3.98.3, 1.3.99.22
   CoproporphyrinogenIII + 2 S-Adenosyl-L-methionine ⇌ ProtoporphyrinogenIX + 2 5'-Deoxyadenosine + 2 CO2 + 2 L-Methionine  (cytosol)
   Genes: bwh:A9C19_05950 or csr:Cspa_c34350